Methylglyoxal Metabolism in Corynebacterium doosanense CAU 212 DSM 45436
Subsystem of EMBL GEMs Corynebacterium doosanense CAU 212 DSM 45436, a genome-scale metabolic model of Corynebacterium doosanense CAU 212 DSM 45436. It holds 3 reactions and 5 genes.
The model file names no subsystems; reactions are grouped by the subsystem or pathway that their identifiers have in BiGG, VMH, KEGG or MetaCyc, so a group may be only a fragment of its pathway.

reaction | equation | compartment | EC | gene rule | PMID
GLYOX: Hydroxyacylglutathione hydrolase | H2O + (R)-S-Lactoylglutathione → Reduced glutathione + H+ + D-Lactate | cytosol | 3.1.2.6 | WP_018021425.1 | -
MGSA: Methylglyoxal synthase | Dihydroxyacetone phosphate → Methylglyoxal + Phosphate | cytosol | 4.2.3.3 | WP_018021608.1 (can also be spontaneous) | -
ALR2: Aldose reductase (methylglyoxal) | H+ + Methylglyoxal + NADPH → Acetol + NADP+ | cytosol | 1.1.1.- | WP_018021278.1 or WP_018022580.1 or WP_081610337.1 | -

Genes: WP_018021278.1, WP_018022580.1, WP_081610337.1, WP_018021425.1, WP_018021608.1